Organism: Leifsonia xyli subsp. cynodontis DSM 46306. Proteins placed by automatic annotation (unreviewed entries).

Member: phosphatidylglycerol--prolipoprotein diacylglyceryl transferase (EC 2.5.1.145). Genes: lgt (O159_12400, U3PCS1)
  L-cysteinyl-[prolipoprotein] + a 1,2-diacyl-sn-glycero-3-phospho-(1'-sn-glycerol) = an S-1,2-diacyl-sn-glyceryl-L-cysteinyl-[prolipoprotein] + sn-glycerol 1-phosphate + H(+) [RHEA:56712]

Pathway: lipoprotein biosynthesis (diacylglyceryl transfer) (protein modification) in Leifsonia xyli subsp. cynodontis DSM 46306.
